Pathway: D-Amino acid metabolism - Campylobacter upsaliensis
KEGG pathway cux00470
Organism: Campylobacter upsaliensis (Prokaryotes > Bacteria > Campylobacterota > Campylobacter)
Genes are placed on KEGG's reference pathway by orthology. The organism may not use every step.
Class: Metabolism > Metabolism of other amino acids

Reactions:
  D-Ornithine <=> 5-Amino-2-oxopentanoic acid. D-Ornithine + 2-Oxo acid <=> 5-Amino-2-oxopentanoic acid + D-Amino acid (R02459, EC 2.6.1.21). Catalysed by D-alanine transaminase: CUP3940_0544.
  D-Arginine <=> 5-Guanidino-2-oxopentanoate. D-Arginine + 2-Oxo acid <=> 5-Guanidino-2-oxopentanoate + D-Amino acid (R02924, EC 2.6.1.21). Catalysed by D-alanine transaminase: CUP3940_0544.
  L-Alanine <=> D-Alanine (R00401, EC 5.1.1.1). Catalysed by alanine racemase: alr (CUP3940_0987).
  D-Alanine <=> Pyruvate. D-Alanine + 2-Oxoglutarate <=> Pyruvate + D-Glutamate (R01148, EC 2.6.1.21). Catalysed by D-alanine transaminase: CUP3940_0544.
  D-Alanine => D-Alanyl-D-alanine. ATP + 2 D-Alanine <=> ADP + Orthophosphate + D-Alanyl-D-alanine (R01150, EC 6.3.2.4). Catalysed by D-alanine-D-alanine ligase: ddlA (CUP3940_0470).
  D-Alanine <=> Pyruvate. D-Amino acid + Pyruvate <=> 2-Oxo acid + D-Alanine (R01344, EC 2.6.1.21). Catalysed by D-alanine transaminase: CUP3940_0544.
  D-Glutamine => D-Glutamate. D-Glutamine + H2O <=> D-Glutamate + Ammonia (R01579, EC 3.5.1.2). Catalysed by phosphoribosylformylglycinamidine synthase subunit PurQ / glutaminase: purQ (CUP3940_0275).
  D-Glutamate => UDP-N-acetylmuramoyl-L-alanyl-D-glutamate. ATP + UDP-N-acetylmuramoyl-L-alanine + D-Glutamate <=> ADP + Orthophosphate + UDP-N-acetylmuramoyl-L-alanyl-D-glutamate (R02783, EC 6.3.2.9). Catalysed by UDP-N-acetylmuramoylalanine--D-glutamate ligase: murD (CUP3940_1153).
  L-Glutamate <=> D-Glutamate (R00260, EC 5.1.1.3). Catalysed by glutamate racemase: murI (CUP3940_0618).
  D-Phenylalanine <=> Phenylpyruvate. D-Phenylalanine + 2-Oxoglutarate <=> Phenylpyruvate + D-Glutamate (R01582, EC 2.6.1.21). Catalysed by D-alanine transaminase: CUP3940_0544.
  LL-2,6-Diaminoheptanedioate <=> meso-2,6-Diaminoheptanedioate (R02735, EC 5.1.1.7). Catalysed by diaminopimelate epimerase: dapF (CUP3940_0199).
  meso-2,6-Diaminoheptanedioate => L-Lysine. meso-2,6-Diaminoheptanedioate <=> L-Lysine + CO2 (R00451, EC 4.1.1.20). Catalysed by diaminopimelate decarboxylase: lysA (CUP3940_0538).
  D-Lysine => 6-Amino-2-oxohexanoate. D-Lysine + 2-Oxo acid <=> 6-Amino-2-oxohexanoate + D-Amino acid (R02851, EC 2.6.1.21). Catalysed by D-alanine transaminase: CUP3940_0544.
